Target: Sf3b4
Organism: Rattus norvegicus (translated from human by orthology)
Evidence: text mining, prediction, high-throughput screens or automatic expansion of pathway diagrams; not curated as such by hand
Identifier: Q6AYL5
Protein name: Splicing factor 3B subunit 4

Text-mined or predicted regulation:
1. Transcription factors without a cited paper, each regulates transcription of Sf3b4: A6IHU9, Ets1 [PAZAR, DoRothEA confidence D]; E2f4 [ARACNe-GTEx, PAZAR, DoRothEA confidence D]; Nr2c2 [ReMap, DoRothEA confidence D]; Pax5 [ENCODE-proximal]